UDP-N-acetyl-alpha-D-glucosamine biosynthesis in Aphidius gifuensis

Class: Nucleotide-sugar biosynthesis. Proteins placed by automatic annotation (unreviewed entries).

Sub-pathway: N-acetyl-alpha-D-glucosamine 1-phosphate from alpha-D-glucosamine 6-phosphate (route I)
Step 1 of 2: glucosamine-phosphate N-acetyltransferase (EC 2.3.1.4). Genes: HCN44_000773 (A0A834XR04)
  D-glucosamine 6-phosphate + acetyl-CoA = N-acetyl-D-glucosamine 6-phosphate + CoA + H(+) [RHEA:10292]
Step 2 of 2: phosphoacetylglucosamine mutase (EC 5.4.2.3). Genes: HCN44_005407 (A0A835CXZ6)
  N-acetyl-alpha-D-glucosamine 1-phosphate = N-acetyl-D-glucosamine 6-phosphate [RHEA:23804]

Sub-pathway: alpha-D-glucosamine 6-phosphate from D-fructose 6-phosphate
Step 1 of 1: glutamine--fructose-6-phosphate transaminase (isomerizing) (EC 2.6.1.16). Genes: HCN44_002705 (A0A835CRE3)
  D-fructose 6-phosphate + L-glutamine = D-glucosamine 6-phosphate + L-glutamate [RHEA:13237]
